AGORA2 Flavobacterium cucumis DSM 18830: ROS detoxification
Organism: Flavobacterium cucumis DSM 18830
3 reactions and 9 genes.

1. Superoxide Dismutase, EC 1.15.1.1
   2 H+ + 2 superoxide => Hydrogen peroxide + O2  (cytosol)
   Genes: BUE95_RS08490 or BUE95_RS04650 or BUE95_RS09350

2. hydrogen peroxide reductase (thioredoxin), EC 1.11.1.7
   Hydrogen peroxide + Reduced thioredoxin => 2 H2O + Oxidized thioredoxin  (cytosol)
   Genes: BUE95_RS02415 or BUE95_RS02140 or BUE95_RS10185 or BUE95_RS02710

3. Hydrogen-Peroxide:Hydrogen-Peroxide Oxidoreductase Ec:1.11.1.6
   2 Hydrogen peroxide => 2 H2O + O2  (cytosol)
   Genes: BUE95_RS10910 or BUE95_RS10195

Genes: BUE95_RS08490, BUE95_RS04650, BUE95_RS09350, BUE95_RS02415, BUE95_RS02140, BUE95_RS10185, BUE95_RS02710, BUE95_RS10910, BUE95_RS10195